1-deoxy-D-xylulose 5-phosphate biosynthesis in Moritella marina ATCC 15381

Class: Metabolic intermediate biosynthesis. Proteins placed by automatic annotation (unreviewed entries).

Sub-pathway: 1-deoxy-D-xylulose 5-phosphate from D-glyceraldehyde 3-phosphate and pyruvate
Step 1 of 1: 1-deoxy-D-xylulose-5-phosphate synthase (EC 2.2.1.7). Genes: dxs (FR932_00180, A0A5J6WEK7)
  D-glyceraldehyde 3-phosphate + pyruvate + H(+) = 1-deoxy-D-xylulose 5-phosphate + CO2 [RHEA:12605]
